Sulfur metabolism - Desulfurococcus amylolyticus 1221n
KEGG pathway dka00920
Organism: Desulfurococcus amylolyticus 1221n (Prokaryotes > Archaea > Thermoproteota > Desulfurococcus)
Derived from the reference map by orthology, which does not show that the pathway is active here.
Class: Metabolism > Energy metabolism

Reactions
3'-Phosphoadenylyl sulfate => Sulfite. Thioredoxin + 3'-Phosphoadenylyl sulfate <=> Thioredoxin disulfide + Sulfite + Adenosine 3',5'-bisphosphate (R02021, EC 1.8.4.8). Catalysed by phosphoadenosine phosphosulfate reductase: DKAM_1179.
O-Acetyl-L-serine + Hydrogen sulfide => L-Cysteine. O-Acetyl-L-serine + Hydrogen sulfide <=> L-Cysteine + Acetate (R00897, EC 2.5.1.47). Catalysed by cysteine synthase: DKAM_0378.
